Fatty acid beta-oxidation in Luteimonas salinisoli

Class: Lipid metabolism. Proteins placed by automatic annotation (unreviewed entries).

Member: long-chain-acyl-CoA dehydrogenase (EC 1.3.8.8); medium-chain acyl-CoA dehydrogenase (EC 1.3.8.7). Genes: H0E84_18055 (A0A853JHT4)
  a long-chain 2,3-saturated fatty acyl-CoA + oxidized [electron-transfer flavoprotein] + H(+) = a long-chain (2E)-enoyl-CoA + reduced [electron-transfer flavoprotein] [RHEA:17721]
  a medium-chain 2,3-saturated fatty acyl-CoA + oxidized [electron-transfer flavoprotein] + H(+) = a medium-chain (2E)-enoyl-CoA + reduced [electron-transfer flavoprotein] [RHEA:14477]
Member: 3-hydroxyacyl-CoA dehydrogenase (EC 1.1.1.35). Genes: H0E84_11100 (A0A853JDW9), H0E84_16650 (A0A853JHE9)
  a (3S)-3-hydroxyacyl-CoA + NAD(+) = a 3-oxoacyl-CoA + NADH + H(+) [RHEA:22432]
